L-proline degradation into L-glutamate in Weizmannia acidilactici

Class: Amino-acid degradation. Proteins placed by automatic annotation (unreviewed entries).

Sub-pathway: L-glutamate from L-proline
Step 1 of 2: proline dehydrogenase (EC 1.5.5.2). Genes: BpJC7_07410 (A0A5J4JGH9)
  L-proline + a quinone = (S)-1-pyrroline-5-carboxylate + a quinol + H(+) [RHEA:23784]
Step 2 of 2: L-glutamate gamma-semialdehyde dehydrogenase (EC 1.2.1.88). Genes: putC (BpJC7_07400, A0A5J4JG21)
  L-glutamate 5-semialdehyde + NAD(+) + H2O = L-glutamate + NADH + 2 H(+) [RHEA:30235]
